A KEGG organism pathway
Organism: Bombus vancouverensis nearcticus (Eukaryotes > Animals > Insects > Hymenoptera)
Genes are placed on KEGG's reference pathway by orthology. The organism may not use every step.

Reaction sequence 1:
Step 1: Tetrahydrofolate <=> 5,10-Methylenetetrahydrofolate. 5,10-Methylenetetrahydrofolate + Glycine + H2O <=> Tetrahydrofolate + L-Serine (R00945, EC 2.1.2.1). Catalysed by glycine hydroxymethyltransferase: Shmt (117166535).
Step 2: 5,10-Methylenetetrahydrofolate <=> 5,10-Methenyltetrahydrofolate. 5,10-Methylenetetrahydrofolate + NADP+ <=> 5,10-Methenyltetrahydrofolate + NADPH (R01220, EC 1.5.1.5). Catalysed by methylenetetrahydrofolate dehydrogenase (NADP+) / methenyltetrahydrofolate cyclohydrolase / formyltetrahydrofolate synthetase: pug (117161905). Alternatively: 5,10-Methylenetetrahydrofolate + NAD+ <=> 5,10-Methenyltetrahydrofolate + NADH (R01218, EC 1.5.1.15). Catalysed by methylenetetrahydrofolate dehydrogenase(NAD+) / 5,10-methenyltetrahydrofolate cyclohydrolase: 117156820.
Step 3: 5,10-Methenyltetrahydrofolate <=> 10-Formyltetrahydrofolate. 5,10-Methenyltetrahydrofolate + H2O <=> 10-Formyltetrahydrofolate + H+ (R01655, EC 3.5.4.9). Catalysed by methylenetetrahydrofolate dehydrogenase (NADP+) / methenyltetrahydrofolate cyclohydrolase / formyltetrahydrofolate synthetase: pug; methylenetetrahydrofolate dehydrogenase(NAD+) / 5,10-methenyltetrahydrofolate cyclohydrolase: 117156820.
Step 4: 10-Formyltetrahydrofolate <=> Tetrahydrofolate. Tetrahydrofolate + Formate + ATP <=> ADP + Orthophosphate + 10-Formyltetrahydrofolate (R00943, EC 6.3.4.3). Catalysed by methylenetetrahydrofolate dehydrogenase (NADP+) / methenyltetrahydrofolate cyclohydrolase / formyltetrahydrofolate synthetase: pug.

Reaction sequence 2:
Step 1: L-Methionine => S-Adenosyl-L-methionine. Orthophosphate + Diphosphate + S-Adenosyl-L-methionine <=> ATP + L-Methionine + H2O (R00177, EC 2.5.1.6). Catalysed by S-adenosylmethionine synthetase: Sam-S (117159876).
Step 2: S-Adenosyl-L-methionine => S-Adenosyl-L-homocysteine. S-Adenosyl-L-methionine + DNA cytosine <=> S-Adenosyl-L-homocysteine + 5-Methylcytosine in DNA (R04858, EC 2.1.1.37). Catalysed by DNA (cytosine-5)-methyltransferase 1: 117162994, Dnmt1a (117165754).
Step 3: S-Adenosyl-L-homocysteine => L-Homocysteine. S-Adenosyl-L-homocysteine + H2O <=> Adenosine + L-Homocysteine (R00192, EC 3.13.2.1). Catalysed by adenosylhomocysteinase: 117156054, Ahcy (117160998).
Step 4: L-Serine + L-Homocysteine => L-Cystathionine. L-Serine + L-Homocysteine <=> L-Cystathionine + H2O (R01290, EC 4.2.1.22). Catalysed by cystathionine beta-synthase: Cbs (117155128), 117159921.

Further reactions:
- Sarcosine => Glycine. Sarcosine + Tetrahydrofolate + Electron-transferring flavoprotein <=> Glycine + 5,10-Methylenetetrahydrofolate + Reduced electron-transferring flavoprotein (R00611, EC 1.5.8.3). Catalysed by sarcosine dehydrogenase: 117154114.
- L-Cystathionine => L-Cysteine. L-Cystathionine + H2O <=> L-Cysteine + Ammonia + 2-Oxobutanoate (R01001, EC 4.4.1.1). Catalysed by cystathionine gamma-lyase: Cth (117157859).
- Betaine aldehyde => Betaine. Betaine aldehyde + NAD+ + H2O <=> Betaine + NADH + 2 H+ (R02565, EC 1.2.1.8). Catalysed by aldehyde dehydrogenase family 7 member A1: Aldh7A1 (117163584).
- Betaine aldehyde => Betaine. Betaine aldehyde + NADP+ + H2O <=> Betaine + NADPH + 2 H+ (R02566, EC 1.2.1.8). Catalysed by aldehyde dehydrogenase family 7 member A1: Aldh7A1.
- Tetrahydrofolate <=> 5,10-Methylenetetrahydrofolate. [Protein]-S8-aminomethyldihydrolipoyllysine + Tetrahydrofolate <=> Dihydrolipoylprotein + 5,10-Methylenetetrahydrofolate + Ammonia (R04125, EC 2.1.2.10). Catalysed by glycine cleavage system T protein (aminomethyltransferase): 117155321.
- 5,10-Methylenetetrahydrofolate <=> Dihydrofolate. dUMP + 5,10-Methylenetetrahydrofolate <=> Dihydrofolate + dTMP (R02101, EC 2.1.1.45). Catalysed by thymidylate synthase: Ts (117161067).
- Dihydrofolate <=> Tetrahydrofolate. Tetrahydrofolate + NAD+ <=> Dihydrofolate + NADH + H+ (R00936, EC 1.5.1.3). Catalysed by dihydrofolate reductase: Dhfr (117154813).
- Dihydrofolate <=> Tetrahydrofolate. Tetrahydrofolate + NADP+ <=> Dihydrofolate + NADPH + H+ (R00939, EC 1.5.1.3). Catalysed by dihydrofolate reductase: Dhfr.
- 5,10-Methenyltetrahydrofolate => Folinic acid. Folinic acid <=> 5,10-Methenyltetrahydrofolate + H2O (R02300, EC 2.1.2.10). Catalysed by glycine cleavage system T protein (aminomethyltransferase): 117155321.
- Folinic acid => 5,10-Methenyltetrahydrofolate. ATP + Folinic acid + H+ <=> ADP + Orthophosphate + 5,10-Methenyltetrahydrofolate (R02301, EC 6.3.3.2). Catalysed by 5-formyltetrahydrofolate cyclo-ligase: Mthfs (117156712).
- 5,10-Methenyltetrahydrofolate => Tetrahydrofolate. 5'-Phosphoribosylglycinamide + 5,10-Methenyltetrahydrofolate + H2O <=> 5'-Phosphoribosyl-N-formylglycinamide + Tetrahydrofolate (R04326, EC 2.1.2.2). Catalysed by phosphoribosylamine--glycine ligase / phosphoribosylglycinamide formyltransferase / phosphoribosylformylglycinamidine cyclo-ligase: Gart (117153799).
- 10-Formyltetrahydrofolate => Tetrahydrofolate. 10-Formyltetrahydrofolate + NADP+ + H2O <=> Tetrahydrofolate + CO2 + NADPH + H+ (R00941, EC 1.5.1.6). Catalysed by formyltetrahydrofolate dehydrogenase: 117161122.
- 10-Formyltetrahydrofolate <=> Tetrahydrofolate. 10-Formyltetrahydrofolate + 5'-Phosphoribosylglycinamide <=> Tetrahydrofolate + 5'-Phosphoribosyl-N-formylglycinamide (R04325, EC 2.1.2.2). Catalysed by phosphoribosylamine--glycine ligase / phosphoribosylglycinamide formyltransferase / phosphoribosylformylglycinamidine cyclo-ligase: Gart.
- 10-Formyltetrahydrofolate <=> Tetrahydrofolate. 10-Formyltetrahydrofolate + 1-(5'-Phosphoribosyl)-5-amino-4-imidazolecarboxamide <=> Tetrahydrofolate + 1-(5'-Phosphoribosyl)-5-formamido-4-imidazolecarboxamide (R04560, EC 2.1.2.3). Catalysed by phosphoribosylaminoimidazolecarboxamide formyltransferase / IMP cyclohydrolase: 117163647.
- Glycine + S-Adenosyl-L-methionine => Sarcosine + S-Adenosyl-L-homocysteine. S-Adenosyl-L-methionine + Glycine <=> S-Adenosyl-L-homocysteine + Sarcosine (R00367, EC 2.1.1.20). Catalysed by glycine N-methyltransferase: Gnmt (117156595).
- L-Homocysteine => L-Methionine. S-Methyl-L-methionine + L-Homocysteine <=> 2 L-Methionine (R11063, EC 2.1.1.10). Catalysed by homocysteine S-methyltransferase: 117164753, 117164755.
- Folate => Tetrahydrofolate. Tetrahydrofolate + 2 NAD+ <=> Folate + 2 NADH + 2 H+ (R00937, EC 1.5.1.3). Catalysed by dihydrofolate reductase: Dhfr.
- Folate => Tetrahydrofolate. Tetrahydrofolate + 2 NADP+ <=> Folate + 2 NADPH + 2 H+ (R00940, EC 1.5.1.3). Catalysed by dihydrofolate reductase: Dhfr.
- Folate <=> Dihydrofolate. Dihydrofolate + NAD+ <=> Folate + NADH + H+ (R02235, EC 1.5.1.3). Catalysed by dihydrofolate reductase: Dhfr.
- Folate <=> Dihydrofolate. Dihydrofolate + NADP+ <=> Folate + NADPH + H+ (R02236, EC 1.5.1.3). Catalysed by dihydrofolate reductase: Dhfr.

Other genes on the map:
- 117154427: glycine dehydrogenase (decarboxylating), mitochondrial [K00281; EC 1.4.4.2]
- 117156978: dihydrolipoyl dehydrogenase, mitochondrial [K00382; EC 1.8.1.4]
- ppl (117153643): glycine cleavage system H protein, mitochondrial [K02437]

Name of this pathway: One carbon pool by folate - Bombus vancouverensis nearcticus
KEGG pathway bvan00670
Class: Metabolism > Metabolism of cofactors and vitamins

Modules complete in this genome:
- Methionine degradation (M00035)
- C1-unit interconversion, eukaryotes (M00141)
- Cysteine biosynthesis, homocysteine + serine => cysteine (M00338)
- Glycine cleavage system (M00621)
